Protein biosynthesis > organelle machinery > plastidial ribosome > large ribosomal subunit proteome > component psRPL10 or mtRPL10
Oryza sativa Kitaake, MapMan bin assignment (PLAZA 5.0)

Identifier: 17.7.2.1.8
Parent bin: Protein biosynthesis > organelle machinery > plastidial ribosome > large ribosomal subunit proteome

Genes assigned to this bin (2):
- OsKitaake03g135400
- OsKitaake05g016400
